Organism: Arabidopsis thaliana
Source: PlantRegMap

Targets with a motif in open or footprinted chromatin (104):
ACR3, ANAC087, ARA4, ARO4, AT1G04200, AT1G05320, AT1G11110, AT1G16515, AT1G26773, AT1G48640, AT1G53530, AT1G54650, AT1G61900, AT1G65010, AT1G68680, AT1G71710, AT1G72240, AT1G76620, AT1G77525, AT1G78310, AT1G79150, AT1G80380, AT1G80540, AT2G02780, AT2G28150,
AT2G33490, AT2G34350, AT2G35637, AT2G42425, AT3G01980, AT3G03870, AT3G06770, AT3G11490, AT3G13000, AT3G14380, AT3G22770, AT3G55900, AT3G55910, AT3G56060, AT3G56310, AT3G60420, AT3G61947, AT3G62120, AT4G08570, AT4G13110, AT4G14746, AT4G31860, AT4G32390, AT5G02540, AT5G02890,
AT5G08510, AT5G13400, AT5G14210, AT5G16240, AT5G18490, AT5G22270, AT5G25100, AT5G39030, AT5G40340, AT5G49410, AT5G60250, AT5G62360, AT5G62610, AT5G62770, AT5G63440, AT5G64850, AUD1, BGLU18, CBSX4, CR4, CYCP4;1, DRB5, EDA11, ELO1, FAMT,
FAP3, GLX2-1, GPAT2, HKL3, HMG1, KCS10, KLCR3, LCD, LTPG2, MAPKKK19, MAPKKK21, MBD11, NET4B, NPGR2, PGL34, PME2, POP1, RGF6, RSR4, SEN2, SETH3, SPA2, SQE3, SVL3, TLP9,
TMM, TNO1, TSO1, WIT2

Regulon: HDG1 targets
Transcription factor gene: AT3G61150
